# External stimuli response > pathogen > effector-triggered immunity (ETI) network > regulatory protein (NDR1)

Organism: Solanum tuberosum
Source: MapMan bin assignment (PLAZA 5.0)

Genes assigned to this bin (1):
- LOC102589039 (protein NDR1-like)

Identifier: 26.9.2.3
Parent bin: External stimuli response > pathogen > effector-triggered immunity (ETI) network
